L-methionine biosynthesis via salvage pathway in Actinopolyspora mzabensis

Class: Amino-acid biosynthesis. Proteins placed by automatic annotation (unreviewed entries).

Sub-pathway: S-methyl-5-thio-alpha-D-ribose 1-phosphate from S-methyl-5'-thioadenosine (phosphorylase route)
Step 1 of 1: S-methyl-5'-thioadenosine phosphorylase (EC 2.4.2.28). Genes: mtnP (SAMN04487820_1172, A0A1G9FQS4)
  S-methyl-5'-thioadenosine + phosphate = 5-(methylsulfanyl)-alpha-D-ribose 1-phosphate + adenine [RHEA:11852]
